Organism: Weissella kandleri. Proteins placed by automatic annotation (unreviewed entries).

Sub-pathway: isopentenyl diphosphate from 1-deoxy-D-xylulose 5-phosphate
Step 3 of 6: 4-(cytidine 5'-diphospho)-2-C-methyl-D-erythritol kinase (EC 2.7.1.148). Genes: ispE (IV73_GL001163, A0A0R2JBT2)
  4-CDP-2-C-methyl-D-erythritol + ATP = 4-CDP-2-C-methyl-D-erythritol 2-phosphate + ADP + H(+) [RHEA:18437]

Pathway: isopentenyl diphosphate biosynthesis via DXP pathway (isoprenoid biosynthesis) in Weissella kandleri.
